Asparagine biosynthesis in Bacteroides thetaiotaomicron VPI-5482

Genome GCF_000011065.1 (Bacteroidota); 2 of 2 orthologous groups present.

- AsnA, Asparagine synthetase A (COG2502; EC 6.3.1.1): BT_RS10780 (WP_011108145.1, 345 aa)
- AsnB, Asparagine synthetase B (glutamine-hydrolyzing) (COG0367; EC 6.3.5.4): BT_RS02700 (WP_011107317.1, 559 aa)
